# RNA biosynthesis > transcriptional regulation > NF-Y transcription factor complex

Organism: Arabidopsis thaliana
Source: MapMan bin assignment (MapMan store resource 532)

RNA biosynthesis > transcriptional regulation > NF-Y transcription factor complex > component NF-YA (10):
- NF-YA7 (nuclear factor Y, subunit A7)
- NF-YA10 (nuclear factor Y, subunit A10)
- NF-YA4 (nuclear factor Y, subunit A4)
- NF-YA6 (nuclear factor Y, subunit A6)
- NF-YA3 (nuclear factor Y, subunit A3)
- NF-YA1 (nuclear factor Y, subunit A1)
- NF-YA8 (nuclear factor Y, subunit A8)
- NF-YA2 (nuclear factor Y, subunit A2)
- NF-YA5 (nuclear factor Y, subunit A5)
- NF-YA9 (nuclear factor Y, subunit A9)

RNA biosynthesis > transcriptional regulation > NF-Y transcription factor complex > component NF-YB (10):
- NF-YB10 (nuclear factor Y, subunit B10)
- NF-YB5 (nuclear factor Y, subunit B5)
- NF-YB1 (nuclear factor Y, subunit B1)
- LEC1 (Histone superfamily protein)
- NF-YB7 (nuclear factor Y, subunit B7)
- NF-YB3 (nuclear factor Y, subunit B3)
- NF-YB2 (nuclear factor Y, subunit B2)
- NF-YB4 (nuclear factor Y, subunit B4)
- NF-YB8 (nuclear factor Y, subunit B8)
- NF-YB6 (nuclear factor Y, subunit B6)

RNA biosynthesis > transcriptional regulation > NF-Y transcription factor complex > component NF-YC (10):
NF-YC1, NF-YC12, NF-YC2, NF-YC3, NF-YC4, NF-YC5, NF-YC6, NF-YC7, NF-YC8, NF-YC9

Identifier: 15.5.49
Parent bin: RNA biosynthesis > transcriptional regulation
Child terms with annotated genes: RNA biosynthesis > transcriptional regulation > NF-Y transcription factor complex > component NF-YA (10); RNA biosynthesis > transcriptional regulation > NF-Y transcription factor complex > component NF-YB (10); RNA biosynthesis > transcriptional regulation > NF-Y transcription factor complex > component NF-YC (10)
